Peptidoglycan biosynthesis in Clostridium thermosuccinogenes

Class: Cell wall biogenesis. Proteins placed by automatic annotation (unreviewed entries).

Member: D-alanine--D-alanine ligase (EC 6.3.2.4). Genes: ddl (CDQ84_13585, A0A2K2FAV4)
  2 D-alanine + ATP = D-alanyl-D-alanine + ADP + phosphate + H(+) [RHEA:11224]
Member: UDP-N-acetylmuramate dehydrogenase (EC 1.3.1.98). Genes: murB (CDQ84_08915, A0A2K2FKL3)
  UDP-N-acetyl-alpha-D-muramate + NADP(+) = UDP-N-acetyl-3-O-(1-carboxyvinyl)-alpha-D-glucosamine + NADPH + H(+) [RHEA:12248]
Member: glutamate racemase (EC 5.1.1.3). Genes: murI (CDQ84_13580, A0A2K2FAR9)
  L-glutamate = D-glutamate [RHEA:12813]
Member: UDP-N-acetylmuramoyl-L-alanine--D-glutamate ligase (EC 6.3.2.9). Genes: murD (CDQ84_17850, A0A2K2F8B6)
  UDP-N-acetyl-alpha-D-muramoyl-L-alanine + D-glutamate + ATP = UDP-N-acetyl-alpha-D-muramoyl-L-alanyl-D-glutamate + ADP + phosphate + H(+) [RHEA:16429]
Member: UDP-N-acetylglucosamine 1-carboxyvinyltransferase (EC 2.5.1.7). Genes: murA (CDQ84_15680, A0A2K2F991), murA (CDQ84_12910, A0A2K2FFQ6)
  phosphoenolpyruvate + UDP-N-acetyl-alpha-D-glucosamine = UDP-N-acetyl-3-O-(1-carboxyvinyl)-alpha-D-glucosamine + phosphate [RHEA:18681]
Member: UDP-N-acetylmuramate--L-alanine ligase (EC 6.3.2.8). Genes: murC (CDQ84_12860, A0A2K2FB70)
  UDP-N-acetyl-alpha-D-muramate + L-alanine + ATP = UDP-N-acetyl-alpha-D-muramoyl-L-alanine + ADP + phosphate + H(+) [RHEA:23372]
Member: UDP-N-acetylmuramoyl-L-alanyl-D-glutamate--2,6-diaminopimelate ligase (EC 6.3.2.13). Genes: murE (CDQ84_04540, A0A2K2FPK1)
  UDP-N-acetyl-alpha-D-muramoyl-L-alanyl-D-glutamate + meso-2,6-diaminopimelate + ATP = UDP-N-acetyl-alpha-D-muramoyl-L-alanyl-gamma-D-glutamyl-meso-2,6-diaminopimelate + ADP + phosphate + H(+) [RHEA:23676]
Member: peptidoglycan glycosyltransferase (EC 2.4.99.28). Genes: CDQ84_06520 (A0A2K2FNK8)
  [GlcNAc-(1->4)-Mur2Ac(oyl-L-Ala-gamma-D-Glu-L-Lys-D-Ala-D-Ala)](n)-di-trans,octa-cis-undecaprenyl diphosphate + beta-D-GlcNAc-(1->4)-Mur2Ac(oyl-L-Ala-gamma-D-Glu-L-Lys-D-Ala-D-Ala)-di-trans,octa-cis-undecaprenyl diphosphate = [GlcNAc-(1->4)-Mur2Ac(oyl-L-Ala-gamma-D-Glu-L-Lys-D-Ala-D-Ala)](n+1)-di-trans,octa-cis-undecaprenyl diphosphate + di-trans,octa-cis-undecaprenyl diphosphate + H(+) [RHEA:23708]
Member: UDP-N-acetylmuramoyl-tripeptide--D-alanyl-D-alanine ligase (EC 6.3.2.10). Genes: murF (CDQ84_04545, A0A2K2FJ41)
  D-alanyl-D-alanine + UDP-N-acetyl-alpha-D-muramoyl-L-alanyl-gamma-D-glutamyl-meso-2,6-diaminopimelate + ATP = UDP-N-acetyl-alpha-D-muramoyl-L-alanyl-gamma-D-glutamyl-meso-2,6-diaminopimeloyl-D-alanyl-D-alanine + ADP + phosphate + H(+) [RHEA:28374]
Member: phospho-N-acetylmuramoyl-pentapeptide-transferase (EC 2.7.8.13). Genes: mraY (CDQ84_04550, A0A2K2FPJ3)
  UDP-N-acetyl-alpha-D-muramoyl-L-alanyl-gamma-D-glutamyl-meso-2,6-diaminopimeloyl-D-alanyl-D-alanine + di-trans,octa-cis-undecaprenyl phosphate = di-trans,octa-cis-undecaprenyl diphospho-N-acetyl-alpha-D-muramoyl-L-alanyl-D-glutamyl-meso-2,6-diaminopimeloyl-D-alanyl-D-alanine + UMP [RHEA:28386]
Member: undecaprenyldiphospho-muramoylpentapeptide beta-N-acetylglucosaminyltransferase (EC 2.4.1.227). Genes: murG (CDQ84_04560, A0A2K2FIW7)
  di-trans,octa-cis-undecaprenyl diphospho-N-acetyl-alpha-D-muramoyl-L-alanyl-D-glutamyl-meso-2,6-diaminopimeloyl-D-alanyl-D-alanine + UDP-N-acetyl-alpha-D-glucosamine = di-trans,octa-cis-undecaprenyl diphospho-[N-acetyl-alpha-D-glucosaminyl-(1->4)]-N-acetyl-alpha-D-muramoyl-L-alanyl-D-glutamyl-meso-2,6-diaminopimeloyl-D-alanyl-D-alanine + UDP + H(+) [RHEA:31227]
Member: lipid II isoglutaminyl synthase (glutamine-hydrolyzing) (EC 6.3.5.13); glutaminase (EC 3.5.1.2). Genes: gatD (CDQ84_07365, A0A2K2FGT9)
  beta-D-GlcNAc-(1->4)-Mur2Ac(oyl-L-Ala-gamma-D-Glu-L-Lys-D-Ala-D-Ala)-di-trans,octa-cis-undecaprenyl diphosphate + L-glutamine + ATP + H2O = beta-D-GlcNAc-(1->4)-Mur2Ac(oyl-L-Ala-D-isoglutaminyl-L-Lys-D-Ala-D-Ala)-di-trans,octa-cis-undecaprenyl diphosphate + L-glutamate + ADP + phosphate + H(+) [RHEA:57928]
  L-glutamine + H2O = L-glutamate + NH4(+) [RHEA:15889]
Member: lipid II isoglutaminyl synthase (glutamine-hydrolyzing) (EC 6.3.5.13). Genes: murT (CDQ84_07360, A0A2K2FGX2)
  beta-D-GlcNAc-(1->4)-Mur2Ac(oyl-L-Ala-gamma-D-Glu-L-Lys-D-Ala-D-Ala)-di-trans,octa-cis-undecaprenyl diphosphate + L-glutamine + ATP + H2O = beta-D-GlcNAc-(1->4)-Mur2Ac(oyl-L-Ala-D-isoglutaminyl-L-Lys-D-Ala-D-Ala)-di-trans,octa-cis-undecaprenyl diphosphate + L-glutamate + ADP + phosphate + H(+) [RHEA:57928]
  beta-D-GlcNAc-(1->4)-Mur2Ac(oyl-L-Ala-gamma-D-O-P-Glu-L-Lys-D-Ala-D-Ala)-di-trans,octa-cis-undecaprenyl diphosphate + NH4(+) = beta-D-GlcNAc-(1->4)-Mur2Ac(oyl-L-Ala-D-isoglutaminyl-L-Lys-D-Ala-D-Ala)-di-trans,octa-cis-undecaprenyl diphosphate + phosphate + H(+) [RHEA:57932]
  beta-D-GlcNAc-(1->4)-Mur2Ac(oyl-L-Ala-gamma-D-Glu-L-Lys-D-Ala-D-Ala)-di-trans,octa-cis-undecaprenyl diphosphate + ATP = beta-D-GlcNAc-(1->4)-Mur2Ac(oyl-L-Ala-gamma-D-O-P-Glu-L-Lys-D-Ala-D-Ala)-di-trans,octa-cis-undecaprenyl diphosphate + ADP [RHEA:59488]
Other members. Genes: CDQ84_17050 (A0A2K2F7Q9), CDQ84_14375 (A0A2K2FA56), CDQ84_11890 (A0A2K2FGY2), CDQ84_10230 (A0A2K2FJ56), CDQ84_08420 (A0A2K2FL32), mviN (CDQ84_07970, A0A2K2FLV7), CDQ84_01250 (A0A2K2FMH1), CDQ84_00945 (A0A2K2FS40)
